Organism: Alicyclobacillus hesperidum. Proteins placed by automatic annotation (unreviewed entries).

Sub-pathway: L-valine from pyruvate
Step 1 of 4: acetolactate synthase (EC 2.2.1.6). Genes: SAMN04489725_101178 (A0A1H2QAM8), SAMN04489725_101179 (A0A1H2QAP5)
  2 pyruvate + H(+) = (2S)-2-acetolactate + CO2 [RHEA:25249]
Step 2 of 4: ketol-acid reductoisomerase (NADP(+)) (EC 1.1.1.86); ketol-acid reductoisomerase [NAD(P)(+)] (EC 1.1.1.383). Genes: ilvC (SAMN04489725_101177, A0A1H2QCZ2)
  (2R)-2,3-dihydroxy-3-methylbutanoate + NADP(+) = (2S)-2-acetolactate + NADPH + H(+) [RHEA:22068]
  (2R,3R)-2,3-dihydroxy-3-methylpentanoate + NADP(+) = (S)-2-ethyl-2-hydroxy-3-oxobutanoate + NADPH + H(+) [RHEA:13493]
Step 3 of 4: dihydroxy-acid dehydratase (EC 4.2.1.9). Genes: ilvD (SAMN04489725_101180, A0A1H2QBP3)
  (2R,3R)-2,3-dihydroxy-3-methylpentanoate = (S)-3-methyl-2-oxopentanoate + H2O [RHEA:27694]
  (2R)-2,3-dihydroxy-3-methylbutanoate = 3-methyl-2-oxobutanoate + H2O [RHEA:24809]
Step 4 of 4: branched-chain-amino-acid transaminase (EC 2.6.1.42). Genes: ilvE (SAMN04489725_101181, A0A1H2QAV1)
  L-valine + 2-oxoglutarate = 3-methyl-2-oxobutanoate + L-glutamate [RHEA:24813]
  L-isoleucine + 2-oxoglutarate = (S)-3-methyl-2-oxopentanoate + L-glutamate [RHEA:24801]
  L-leucine + 2-oxoglutarate = 4-methyl-2-oxopentanoate + L-glutamate [RHEA:18321]

Pathway: L-valine biosynthesis (amino-acid biosynthesis) in Alicyclobacillus hesperidum.
